Methane metabolism - Candidatus Nitrospira neomarina
KEGG pathway nneo00680
Organism: Candidatus Nitrospira neomarina (Prokaryotes > Bacteria > Nitrospirota > Nitrospira)
Derived from the reference map by orthology, which does not show that the pathway is active here.
Only part of this genome's gene assignments is listed here.
Class: Metabolism > Energy metabolism

Serine biosynthesis, glycerate-3P => serine (module M00020, complete in this genome)
Step 1: 3-Phospho-D-glycerate => 3-Phosphonooxypyruvate. 3-Phospho-D-glycerate + NAD+ <=> 3-Phosphonooxypyruvate + NADH + H+ (R01513, EC 1.1.1.95). Catalysed by D-3-phosphoglycerate dehydrogenase / 2-oxoglutarate reductase: serA (PQG83_17380).
Step 2: 3-Phosphonooxypyruvate => O-Phospho-L-serine. O-Phospho-L-serine + 2-Oxoglutarate <=> 3-Phosphonooxypyruvate + L-Glutamate (R04173, EC 2.6.1.52). Catalysed by phosphoserine aminotransferase: serC (PQG83_17375).
Step 3: O-Phospho-L-serine => L-Serine. O-Phospho-L-serine + H2O <=> L-Serine + Orthophosphate (R00582, EC 3.1.3.3). Catalysed by phosphoserine / homoserine phosphotransferase: thrH (PQG83_13825).

Further reactions
* Glycine => L-Serine. 5,10-Methylenetetrahydrofolate + Glycine + H2O <=> Tetrahydrofolate + L-Serine (R00945, EC 2.1.2.1). Catalysed by glycine hydroxymethyltransferase: PQG83_01320.
* D-Glycerate => 2-Phospho-D-glycerate. D-Glycerate + ATP <=> 2-Phospho-D-glycerate + ADP (R08572, EC 2.7.1.165). Catalysed by glycerate 2-kinase: PQG83_12880.
* 2-Phospho-D-glycerate <=> Phosphoenolpyruvate. 2-Phospho-D-glycerate <=> Phosphoenolpyruvate + H2O (R00658, EC 4.2.1.11). Catalysed by enolase 1/2/3: PQG83_05140, eno (PQG83_05970).
* Oxaloacetate => (S)-Malate. (S)-Malate + NAD+ <=> Oxaloacetate + NADH + H+ (R00342, EC 1.1.1.37). Catalysed by malate dehydrogenase: mdh (PQG83_12575).
* Acetate <=> Acetyl phosphate. ATP + Acetate <=> ADP + Acetyl phosphate (R00315, EC 2.7.2.1). Catalysed by acetate kinase: PQG83_12185.
* Acetate <=> Acetyl-CoA. ATP + Acetate + CoA <=> AMP + Diphosphate + Acetyl-CoA (R00235, EC 6.2.1.1). Catalysed by acetyl-CoA synthetase: acs (PQG83_05765).
* (2R)-3-Sulfolactate => 3-Sulfopyruvate. (2R)-3-Sulfolactate + NAD+ <=> 3-Sulfopyruvate + NADH + H+ (R07136, EC 1.1.1.37). Catalysed by malate dehydrogenase: mdh.
* 3-Sulfopyruvate => Sulfoacetaldehyde. 3-Sulfopyruvate <=> Sulfoacetaldehyde + CO2 (R05774, EC 4.1.1.79). Catalysed by sulfopyruvate decarboxylase subunit alpha: PQG83_19575; sulfopyruvate decarboxylase subunit beta: PQG83_19580.
* Glycerone phosphate <=> D-Fructose 1,6-bisphosphate. D-Fructose 1,6-bisphosphate <=> Glycerone phosphate + D-Glyceraldehyde 3-phosphate (R01068, EC 4.1.2.13). Catalysed by fructose 1,6-bisphosphate aldolase/phosphatase: fbp (PQG83_00615); fructose-bisphosphate aldolase, class I: PQG83_03865.
* D-Fructose 1,6-bisphosphate => D-Fructose 6-phosphate. D-Fructose 1,6-bisphosphate + H2O <=> D-Fructose 6-phosphate + Orthophosphate (R00762, EC 3.1.3.11). Catalysed by fructose 1,6-bisphosphate aldolase/phosphatase: fbp; fructose-1,6-bisphosphatase I: fbp (PQG83_03840).
* D-Fructose 6-phosphate => D-Fructose 1,6-bisphosphate. ATP + D-Fructose 6-phosphate <=> ADP + D-Fructose 1,6-bisphosphate (R00756, EC 2.7.1.11). Catalysed by ATP-dependent phosphofructokinase / diphosphate-dependent phosphofructokinase: pfp (PQG83_00055).
* L-Serine => 5,10-Methylenetetrahydromethanopterin. L-Serine + 5,6,7,8-Tetrahydromethanopterin <=> 5,10-Methylenetetrahydromethanopterin + Glycine + H2O (R09099, EC 2.1.2.1). Catalysed by glycine hydroxymethyltransferase: PQG83_01320.
* 2-Phospho-D-glycerate <=> 3-Phospho-D-glycerate (R01518, EC 5.4.2.11, 5.4.2.12). Catalysed by 2,3-bisphosphoglycerate-dependent phosphoglycerate mutase: PQG83_11535, PQG83_14970; 2,3-bisphosphoglycerate-independent phosphoglycerate mutase: PQG83_05135, PQG83_12405.
* CO2 => Formate. Formate + NADP+ <=> CO2 + NADPH + H+ (R00134, EC 1.17.1.10). Catalysed by formate dehydrogenase (NADP+) alpha subunit: PQG83_16650, nuoG (PQG83_19995).
* Acetyl-CoA => Pyruvate. 2 Reduced ferredoxin + Acetyl-CoA + CO2 + 2 H+ <=> 2 Oxidized ferredoxin + Pyruvate + CoA (R01196, EC 1.2.7.1). Catalysed by pyruvate ferredoxin oxidoreductase alpha subunit: PQG83_13515, PQG83_13785, porA (PQG83_20720); pyruvate ferredoxin oxidoreductase beta subunit: PQG83_13510, PQG83_13805, PQG83_20725; pyruvate ferredoxin oxidoreductase delta subunit: PQG83_13500; pyruvate ferredoxin oxidoreductase gamma subunit: PQG83_13505, PQG83_13800, PQG83_20715.
* Pyruvate => Phosphoenolpyruvate. ATP + Pyruvate + H2O <=> AMP + Phosphoenolpyruvate + Orthophosphate (R00199, EC 2.7.9.2). Catalysed by pyruvate, water dikinase: ppsA (PQG83_00230).
* Formaldehyde => Formate. Formaldehyde + NAD+ + H2O <=> Formate + NADH + H+ (R00604, EC 1.2.1.46). Catalysed by glutathione-independent formaldehyde dehydrogenase: PQG83_10500.

Modules complete in this genome
* Serine biosynthesis, glycerate-3P => serine (M00020)
